Tetrahydrofolate biosynthesis in Pseudocercospora eumusae

Class: Cofactor biosynthesis. Proteins placed by automatic annotation (unreviewed entries).

Sub-pathway: 4-aminobenzoate from chorismate
Step 1 of 2: aminodeoxychorismate synthase (EC 2.6.1.85). Genes: AC578_8503 (A0A139HW82)
  chorismate + L-glutamine = 4-amino-4-deoxychorismate + L-glutamate [RHEA:11672]

Sub-pathway: 7,8-dihydrofolate from 2-amino-4-hydroxy-6-hydroxymethyl-7,8-dihydropteridine diphosphate and 4-aminobenzoate
Step 1 of 2: dihydropteroate synthase (EC 2.5.1.15); 2-amino-4-hydroxy-6-hydroxymethyldihydropteridine diphosphokinase (EC 2.7.6.3); dihydroneopterin aldolase (EC 4.1.2.25). Genes: AC578_825 (A0A139GUB4)
  (7,8-dihydropterin-6-yl)methyl diphosphate + 4-aminobenzoate = 7,8-dihydropteroate + diphosphate [RHEA:19949]
  6-hydroxymethyl-7,8-dihydropterin + ATP = (7,8-dihydropterin-6-yl)methyl diphosphate + AMP + H(+) [RHEA:11412]
  7,8-dihydroneopterin = 6-hydroxymethyl-7,8-dihydropterin + glycolaldehyde [RHEA:10540]
